Organism: Collinsella intestinalis. Proteins placed by automatic annotation (unreviewed entries).

Sub-pathway: UDP-N-acetyl-alpha-D-glucosamine from N-acetyl-alpha-D-glucosamine 1-phosphate
Step 1 of 1: UDP-N-acetylglucosamine diphosphorylase (EC 2.7.7.23); glucosamine-1-phosphate N-acetyltransferase (EC 2.3.1.157). Genes: glmU (DW682_07380, A0A414NDL9)
  N-acetyl-alpha-D-glucosamine 1-phosphate + UTP + H(+) = UDP-N-acetyl-alpha-D-glucosamine + diphosphate [RHEA:13509]
  alpha-D-glucosamine 1-phosphate + acetyl-CoA = N-acetyl-alpha-D-glucosamine 1-phosphate + CoA + H(+) [RHEA:13725]

Pathway: UDP-N-acetyl-alpha-D-glucosamine biosynthesis (nucleotide-sugar biosynthesis) in Collinsella intestinalis.
